Valine, leucine and isoleucine biosynthesis in Lelliottia amnigena
Subsystem of Lelliottia_amnigena_S28_bc28_testmultiplegenomes (TheMEMOLab/SalmonMicrobialGenomeAtlas_SMGA), a genome-scale metabolic model of Lelliottia amnigena. It holds 11 reactions and 17 genes.
The model file names no subsystems; reactions are grouped by the subsystem or pathway that their identifiers have in BiGG, VMH, KEGG or MetaCyc, so a group may be only a fragment of its pathway.

- CO2 + Nicotinamide adenine dinucleotide - reduced + 2-Oxobutanoate <=> Nicotinamide adenine dinucleotide + D-erythro-3-Methylmalate in the cytosol. 2R 3S 3 methylmalate NAD plus oxidoreductase (EC 1.1.1.85), encoded by Lelliottia_amnigena_S28_bc28__testmultiplegenomes.RAST.CDS.1595.
- Pyruvate + L-Valine <=> L-Alanine + 3-Methyl-2-oxobutanoate in the cytosol. L Valine pyruvate aminotransferase (EC 2.6.1.66), encoded by Lelliottia_amnigena_S28_bc28__testmultiplegenomes.RAST.CDS.2124.
- H2O + Acetyl-CoA + 3-Methyl-2-oxobutanoate => H+ + Coenzyme A + 3-Carboxy-3-hydroxy-4-methylpentanoate in the cytosol. acetyl CoA 3 methyl 2 oxobutanoate C acetyltransferase thioester hydrolysing carboxymethyl forming (EC 2.3.3.13, 4.1.3.12), encoded by Lelliottia_amnigena_S28_bc28__testmultiplegenomes.RAST.CDS.1594 or Lelliottia_amnigena_S28_bc28__testmultiplegenomes.RAST.CDS.3397.
- 3-Carboxy-3-hydroxy-4-methylpentanoate <=> H2O + 2-Isopropylmaleate in the cytosol. 2 Isopropylmalate hydro lyase (EC 4.2.1.33), encoded by Lelliottia_amnigena_S28_bc28__testmultiplegenomes.RAST.CDS.1597 or (Lelliottia_amnigena_S28_bc28__testmultiplegenomes.RAST.CDS.1596 and Lelliottia_amnigena_S28_bc28__testmultiplegenomes.RAST.CDS.1597) or Lelliottia_amnigena_S28_bc28__testmultiplegenomes.RAST.CDS.1596.
- 3-Carboxy-2-hydroxy-4-methylpentanoate <=> H2O + 2-Isopropylmaleate in the cytosol. 3 Isopropylmalate hydro lyase (EC 4.2.1.33), encoded by Lelliottia_amnigena_S28_bc28__testmultiplegenomes.RAST.CDS.1597 or (Lelliottia_amnigena_S28_bc28__testmultiplegenomes.RAST.CDS.1596 and Lelliottia_amnigena_S28_bc28__testmultiplegenomes.RAST.CDS.1597) or Lelliottia_amnigena_S28_bc28__testmultiplegenomes.RAST.CDS.1596.
- Nicotinamide adenine dinucleotide + 3-Carboxy-2-hydroxy-4-methylpentanoate <=> H+ + Nicotinamide adenine dinucleotide - reduced + 3-Carboxy-4-methyl-2-oxopentanoate in the cytosol. 3 Isopropylmalate NAD plus oxidoreductase (EC 1.1.1.85), encoded by Lelliottia_amnigena_S28_bc28__testmultiplegenomes.RAST.CDS.1595.
- H+ + 3-Carboxy-4-methyl-2-oxopentanoate => CO2 + 4-Methyl-2-oxopentanoate in the cytosol. R01652, encoded by unknown gene.
- Nicotinamide adenine dinucleotide phosphate + (R)-2,3-Dihydroxy-3-methylbutanoate <=> H+ + Nicotinamide adenine dinucleotide phosphate - reduced + 2-Oxo-3-hydroxyisovalerate in the cytosol. 2 3 Dihydroxy 3 methylbutanoate NADP plus oxidoreductase isomerizing (EC 1.1.1.86), encoded by Lelliottia_amnigena_S28_bc28__testmultiplegenomes.RAST.CDS.2468 or Lelliottia_amnigena_S28_bc28__testmultiplegenomes.RAST.CDS.2467.
- Nicotinamide adenine dinucleotide phosphate + (R)-2,3-Dihydroxy-3-methylpentanoate <=> H+ + Nicotinamide adenine dinucleotide phosphate - reduced + (R)-3-Hydroxy-3-methyl-2-oxopentanoate in the cytosol. 2 3 Dihydroxy 3 methylpentanoate NADP plus oxidoreductase isomerizing (EC 1.1.1.86), encoded by Lelliottia_amnigena_S28_bc28__testmultiplegenomes.RAST.CDS.2468 or Lelliottia_amnigena_S28_bc28__testmultiplegenomes.RAST.CDS.2467.
- (R)-2,3-Dihydroxy-3-methylpentanoate => H2O + (S)-3-Methyl-2-oxopentanoate in the cytosol. 2 3 Dihydroxy 3 methylpentanoate hydro lyase (EC 4.2.1.9), encoded by Lelliottia_amnigena_S28_bc28__testmultiplegenomes.RAST.CDS.2464.
- H+ + Pyruvate + 2-Oxobutanoate => CO2 + (S)-2-Aceto-2-hydroxybutanoate in the cytosol. pyruvate 2 oxobutanoate acetaldehydetransferase decarboxylating (EC 2.2.1.6), encoded by Lelliottia_amnigena_S28_bc28__testmultiplegenomes.RAST.CDS.4736 or (Lelliottia_amnigena_S28_bc28__testmultiplegenomes.RAST.CDS.1591 or Lelliottia_amnigena_S28_bc28__testmultiplegenomes.RAST.CDS.2264 or Lelliottia_amnigena_S28_bc28__testmultiplegenomes.RAST.CDS.2461) or (Lelliottia_amnigena_S28_bc28__testmultiplegenomes.RAST.CDS.1589 or Lelliottia_amnigena_S28_bc28__testmultiplegenomes.RAST.CDS.2263 or Lelliottia_amnigena_S28_bc28__testmultiplegenomes.RAST.CDS.2462 or Lelliottia_amnigena_S28_bc28__testmultiplegenomes.RAST.CDS.1590).

Genes: Lelliottia_amnigena_S28_bc28__testmultiplegenomes.RAST.CDS.1595, Lelliottia_amnigena_S28_bc28__testmultiplegenomes.RAST.CDS.1594, Lelliottia_amnigena_S28_bc28__testmultiplegenomes.RAST.CDS.3397, Lelliottia_amnigena_S28_bc28__testmultiplegenomes.RAST.CDS.2124, Lelliottia_amnigena_S28_bc28__testmultiplegenomes.RAST.CDS.1597, Lelliottia_amnigena_S28_bc28__testmultiplegenomes.RAST.CDS.1596, Lelliottia_amnigena_S28_bc28__testmultiplegenomes.RAST.CDS.2468, Lelliottia_amnigena_S28_bc28__testmultiplegenomes.RAST.CDS.2467, Lelliottia_amnigena_S28_bc28__testmultiplegenomes.RAST.CDS.2464, Lelliottia_amnigena_S28_bc28__testmultiplegenomes.RAST.CDS.4736, Lelliottia_amnigena_S28_bc28__testmultiplegenomes.RAST.CDS.1591, Lelliottia_amnigena_S28_bc28__testmultiplegenomes.RAST.CDS.2264, Lelliottia_amnigena_S28_bc28__testmultiplegenomes.RAST.CDS.2461, Lelliottia_amnigena_S28_bc28__testmultiplegenomes.RAST.CDS.1589, Lelliottia_amnigena_S28_bc28__testmultiplegenomes.RAST.CDS.2263, Lelliottia_amnigena_S28_bc28__testmultiplegenomes.RAST.CDS.2462, Lelliottia_amnigena_S28_bc28__testmultiplegenomes.RAST.CDS.1590